EMBL GEMs Fluoribacter dumoffii NY 23: Folate biosynthesis
Organism: Fluoribacter dumoffii NY 23
3 reactions and 2 genes.
The model file names no subsystems; reactions are grouped by the subsystem or pathway that their identifiers have in BiGG, VMH, KEGG or MetaCyc, so a group may be only a fragment of its pathway.

- Dihydroneopterin => Glycolaldehyde + 2 Amino 4 hydroxy 6 hydroxymethyl 7 8 dihydropteridine in the cytosol. Dihydroneopterin aldolase, no gene assigned.
- 4-Aminobenzoate + 2 Amino 4 hydroxy 6 hydroxymethyl 7 8 dihydropteridine => Dihydropteroate + H2O in the cytosol. Dihydropteroate synthase, encoded by folP.
- Chorismate + Ammonium => 4-amino-4-deoxychorismate + H2O in the cytosol. PABB (EC 2.6.1.85), encoded by pabB.